Organism: Manihot esculenta
Source: MapMan bin assignment (MapMan store resource 540)

Genes assigned to this bin (1):
- LOC110613559 (ATPase family AAA domain-containing protein At1g05910)

MapMan bin: Chromatin organisation > DNA methylation > RNA-independent DNA methylation > BRAT1-BRP1 anti-silencing regulator complex > component BRAT1
Identifier: 12.5.2.6.1
Parent bin: Chromatin organisation > DNA methylation > RNA-independent DNA methylation > BRAT1-BRP1 anti-silencing regulator complex
